Riboflavin biosynthesis in Methanobrevibacter woesei

Class: Cofactor biosynthesis. Proteins placed by automatic annotation (unreviewed entries).

Sub-pathway: 2-hydroxy-3-oxobutyl phosphate from D-ribulose 5-phosphate
Step 1 of 1: 3,4-dihydroxy-2-butanone-4-phosphate synthase (EC 4.1.99.12). Genes: ribBA (MBBWO_15640, A0A2U1S5H6)
  D-ribulose 5-phosphate = (2S)-2-hydroxy-3-oxobutyl phosphate + formate + H(+) [RHEA:18457]

Sub-pathway: riboflavin from 2-hydroxy-3-oxobutyl phosphate and 5-amino-6-(D-ribitylamino)uracil
Step 1 of 2: 6,7-dimethyl-8-ribityllumazine synthase (EC 2.5.1.78). Genes: ribH_2 (MBBWO_15290, A0A2U1S5F3)
  (2S)-2-hydroxy-3-oxobutyl phosphate + 5-amino-6-(D-ribitylamino)uracil = 6,7-dimethyl-8-(1-D-ribityl)lumazine + phosphate + 2 H2O + H(+) [RHEA:26152]
Step 2 of 2: riboflavin synthase (EC 2.5.1.9). Genes: ribH_1 (MBBWO_01330, A0A2U1S995)
  2 6,7-dimethyl-8-(1-D-ribityl)lumazine + H(+) = 5-amino-6-(D-ribitylamino)uracil + riboflavin [RHEA:20772]

Not placed at a step:
Member: 2,5-diamino-6-(ribosylamino)-4(3H)-pyrimidinone 5'-phosphate reductase (EC 1.1.1.302). Genes: ribD2 (MBBWO_11580, A0A2U1S858)
  2,5-diamino-6-(1-D-ribitylamino)pyrimidin-4(3H)-one 5'-phosphate + NADP(+) = 2,5-diamino-6-(1-D-ribosylamino)pyrimidin-4(3H)-one 5'-phosphate + NADPH + H(+) [RHEA:27278]
  2,5-diamino-6-(1-D-ribitylamino)pyrimidin-4(3H)-one 5'-phosphate + NAD(+) = 2,5-diamino-6-(1-D-ribosylamino)pyrimidin-4(3H)-one 5'-phosphate + NADH + H(+) [RHEA:27274]
Member: 2-amino-5-formylamino-6-ribosylaminopyrimidin-4(3H)-one 5'-monophosphate deformylase (EC 3.5.1.102). Genes: arfB (MBBWO_10570, A0A2U1S7V6)
  2-amino-5-formylamino-6-(5-phospho-D-ribosylamino)pyrimidin-4(3H)-one + H2O = 2,5-diamino-6-(1-D-ribosylamino)pyrimidin-4(3H)-one 5'-phosphate + formate + H(+) [RHEA:27282]
